Photosynthesis > photophosphorylation > linear electron flow > ferredoxin-NADP reductase (FNR) activity
Schrenkiella parvula, MapMan bin assignment (PLAZA 5.0)

Identifier: 1.1.5.2
Parent bin: Photosynthesis > photophosphorylation > linear electron flow
Child terms with annotated genes: Photosynthesis > photophosphorylation > linear electron flow > ferredoxin-NADP reductase (FNR) activity > ferredoxin-NADP oxidoreductase (2); Photosynthesis > photophosphorylation > linear electron flow > ferredoxin-NADP reductase (FNR) activity > FNR membrane-tethering (2); Photosynthesis > photophosphorylation > linear electron flow > ferredoxin-NADP reductase (FNR) activity > FNR-regulatory protein (LIR1) (1)

Photosynthesis > photophosphorylation > linear electron flow > ferredoxin-NADP reductase (FNR) activity > ferredoxin-NADP oxidoreductase (2):
Sp1g17790, Sp2g30500

Photosynthesis > photophosphorylation > linear electron flow > ferredoxin-NADP reductase (FNR) activity > FNR membrane-tethering (2):
Sp6g01090, Sp3g16990

Photosynthesis > photophosphorylation > linear electron flow > ferredoxin-NADP reductase (FNR) activity > FNR-regulatory protein (LIR1) (1):
Sp2g15860
